AGORA2 Extibacter muris DSM 28560: Transport, extracellular (part 1 of 2)
Organism: Extibacter muris DSM 28560
124 reactions and 110 genes.

1. meso-2,6-Diaminoheptanedioate transport via proton symport, reversible (26DAPt2r)
   meso-2,6-Diaminoheptanedioate [extracellular space] + H+ [extracellular space] ⇌ meso-2,6-Diaminoheptanedioate [cytosol] + H+ [cytosol]

2. Acetaldehyde Reversible Transport (ACALDt)
   Acetaldehyde [extracellular space] ⇌ Acetaldehyde [cytosol]

3. N-Acetyl-D-glucosamine transport via PEP:Pyr PTS (ACGApts), EC 2.7.1.69
   N-acetyl-D-glucosamine [extracellular space] + Phosphoenolpyruvate [cytosol] → N-acetyl-D-glucosamine 6-phosphate(2-) [cytosol] + Pyruvate [cytosol]
   Genes: unknown gene and (Extibacter_muris_DSM_28560__.RAST.CDS.3810 or Extibacter_muris_DSM_28560__.RAST.CDS.3816) and unknown genes

4. acetate transporter (ACtr)
   Acetate [extracellular space] ⇌ Acetate [cytosol]

5. L-alanyl-L-aspartate transport via ABC system (ALAASPabc)
   L-alanyl-L-aspartate [extracellular space] + ATP [cytosol] + H2O [cytosol] → ADP [cytosol] + L-alanyl-L-aspartate [cytosol] + H+ [cytosol] + phosphate [cytosol]
   Genes: Extibacter_muris_DSM_28560__.RAST.CDS.4037 or Extibacter_muris_DSM_28560__.RAST.CDS.4038 or Extibacter_muris_DSM_28560__.RAST.CDS.244 or Extibacter_muris_DSM_28560__.RAST.CDS.4039

6. L-alanyl-L-glutamine transport via ABC system (ALAGLNabc)
   L-alanyl-L-glutamine [extracellular space] + ATP [cytosol] + H2O [cytosol] → ADP [cytosol] + L-alanyl-L-glutamine [cytosol] + H+ [cytosol] + phosphate [cytosol]
   Genes: Extibacter_muris_DSM_28560__.RAST.CDS.4037 or Extibacter_muris_DSM_28560__.RAST.CDS.4038 or Extibacter_muris_DSM_28560__.RAST.CDS.244 or Extibacter_muris_DSM_28560__.RAST.CDS.4039

7. L-alanyl-L-glutamate transport via ABC system (ALAGLUabc)
   L-alanyl-L-glutamate [extracellular space] + ATP [cytosol] + H2O [cytosol] → ADP [cytosol] + L-alanyl-L-glutamate [cytosol] + H+ [cytosol] + phosphate [cytosol]
   Genes: Extibacter_muris_DSM_28560__.RAST.CDS.4037 or Extibacter_muris_DSM_28560__.RAST.CDS.4038 or Extibacter_muris_DSM_28560__.RAST.CDS.244 or Extibacter_muris_DSM_28560__.RAST.CDS.4039

8. L-alanylglycine transport via ABC system (ALAGLYabc)
   L-alanylglycine [extracellular space] + ATP [cytosol] + H2O [cytosol] → ADP [cytosol] + L-alanylglycine [cytosol] + H+ [cytosol] + phosphate [cytosol]
   Genes: Extibacter_muris_DSM_28560__.RAST.CDS.4037 or Extibacter_muris_DSM_28560__.RAST.CDS.4038 or Extibacter_muris_DSM_28560__.RAST.CDS.244 or Extibacter_muris_DSM_28560__.RAST.CDS.4039

9. L-alanyl-L-histidine transport via ABC system (ALAHISabc)
   L-alanyl-L-histidine [extracellular space] + ATP [cytosol] + H2O [cytosol] → ADP [cytosol] + L-alanyl-L-histidine [cytosol] + H+ [cytosol] + phosphate [cytosol]
   Genes: Extibacter_muris_DSM_28560__.RAST.CDS.4037 or Extibacter_muris_DSM_28560__.RAST.CDS.4038 or Extibacter_muris_DSM_28560__.RAST.CDS.244 or Extibacter_muris_DSM_28560__.RAST.CDS.4039

10. L-alanyl-L-leucine transport via ABC system (ALALEUabc)
   L-alanyl-L-leucine [extracellular space] + ATP [cytosol] + H2O [cytosol] → ADP [cytosol] + L-alanyl-L-leucine [cytosol] + H+ [cytosol] + phosphate [cytosol]
   Genes: Extibacter_muris_DSM_28560__.RAST.CDS.4037 or Extibacter_muris_DSM_28560__.RAST.CDS.4038 or Extibacter_muris_DSM_28560__.RAST.CDS.244 or Extibacter_muris_DSM_28560__.RAST.CDS.4039

11. L-alanyl-L-threonine transport via ABC system (ALATHRabc)
   L-alanyl-L-threonine [extracellular space] + ATP [cytosol] + H2O [cytosol] → ADP [cytosol] + L-alanyl-L-threonine [cytosol] + H+ [cytosol] + phosphate [cytosol]
   Genes: Extibacter_muris_DSM_28560__.RAST.CDS.4037 or Extibacter_muris_DSM_28560__.RAST.CDS.4038 or Extibacter_muris_DSM_28560__.RAST.CDS.244 or Extibacter_muris_DSM_28560__.RAST.CDS.4039

12. Allatoin transport in via proton symport (ALLTNt2r)
   Allantoin [extracellular space] + H+ [extracellular space] ⇌ Allantoin [cytosol] + H+ [cytosol]
   Genes: Extibacter_muris_DSM_28560__.RAST.CDS.3712 or Extibacter_muris_DSM_28560__.RAST.CDS.1880 or Extibacter_muris_DSM_28560__.RAST.CDS.1474 or Extibacter_muris_DSM_28560__.RAST.CDS.1878 or Extibacter_muris_DSM_28560__.RAST.CDS.1473

13. arbutin transport via PEP:Pyr PTS (ARBTpts)
   Arbutin [extracellular space] + Phosphoenolpyruvate [cytosol] → Arbutin 6-phosphate [cytosol] + Pyruvate [cytosol]
   Genes: unknown genes and (Extibacter_muris_DSM_28560__.RAST.CDS.3810 or Extibacter_muris_DSM_28560__.RAST.CDS.3816)

14. L-arabinose transport via ABC system (ARBabc), EC 3.6.3.17
   L-arabinose [extracellular space] + ATP [cytosol] + H2O [cytosol] → ADP [cytosol] + L-arabinose [cytosol] + H+ [cytosol] + phosphate [cytosol]
   Genes: (Extibacter_muris_DSM_28560__.RAST.CDS.682 or Extibacter_muris_DSM_28560__.RAST.CDS.748 or Extibacter_muris_DSM_28560__.RAST.CDS.190) or Extibacter_muris_DSM_28560__.RAST.CDS.3159 or Extibacter_muris_DSM_28560__.RAST.CDS.3160 or Extibacter_muris_DSM_28560__.RAST.CDS.3161

15. Biotin transport via ABC system (BTNabc)
   ATP [cytosol] + Biotin [extracellular space] + H2O [cytosol] → ADP [cytosol] + Biotin [cytosol] + H+ [cytosol] + phosphate [cytosol]
   Genes: Extibacter_muris_DSM_28560__.RAST.CDS.3961

16. butanesulfonate transport via ABC system (BUTSO3abc)
   ATP [cytosol] + butanesulfonate [extracellular space] + H2O [cytosol] → ADP [cytosol] + butanesulfonate [cytosol] + H+ [cytosol] + phosphate [cytosol]
   Genes: Extibacter_muris_DSM_28560__.RAST.CDS.3249 and Extibacter_muris_DSM_28560__.RAST.CDS.3253 and unknown gene

17. Calcium transport via proton antiport, irreversible (CAt4i)
   calcium(2+) [extracellular space] + H+ [cytosol] → calcium(2+) [cytosol] + H+ [extracellular space]

18. cadmium transport out via ABC system (CD2abc1), EC 3.6.3.3, 3.6.3.46
   ATP [cytosol] + Cadmium [cytosol] + H2O [cytosol] → ADP [cytosol] + Cadmium [extracellular space] + H+ [cytosol] + phosphate [cytosol]
   Genes: Extibacter_muris_DSM_28560__.RAST.CDS.2291 or Extibacter_muris_DSM_28560__.RAST.CDS.2484 or Extibacter_muris_DSM_28560__.RAST.CDS.3719 or Extibacter_muris_DSM_28560__.RAST.CDS.2486 or Extibacter_muris_DSM_28560__.RAST.CDS.1164

19. L-cysteinylglycine transport via ABC system (CGLYabc)
   ATP [cytosol] + L-cysteinylglycine [extracellular space] + H2O [cytosol] → ADP [cytosol] + L-cysteinylglycine [cytosol] + H+ [cytosol] + phosphate [cytosol]
   Genes: Extibacter_muris_DSM_28560__.RAST.CDS.4037 or Extibacter_muris_DSM_28560__.RAST.CDS.4038 or Extibacter_muris_DSM_28560__.RAST.CDS.244 or Extibacter_muris_DSM_28560__.RAST.CDS.4039

20. CO2 Transporter via Diffusion (CO2t)
   CO2 [extracellular space] ⇌ CO2 [cytosol]

21. cobalt transport in/out via permease (no H+) (COBALTt5)
   Co2+ [cytosol] ⇌ Co2+ [extracellular space]
   Genes: Extibacter_muris_DSM_28560__.RAST.CDS.1865

22. cytosine transport inout via proton symporter (CSNt6)
   cytosine [extracellular space] + H+ [extracellular space] ⇌ cytosine [cytosol] + H+ [cytosol]
   Genes: Extibacter_muris_DSM_28560__.RAST.CDS.3712 or Extibacter_muris_DSM_28560__.RAST.CDS.1474 or Extibacter_muris_DSM_28560__.RAST.CDS.1880 or Extibacter_muris_DSM_28560__.RAST.CDS.1473 or Extibacter_muris_DSM_28560__.RAST.CDS.1878

23. Fatty acid (dodecanoate) transport via facilitated irreversible diffusion (DDCAt)
   laurate [extracellular space] ⇌ laurate [cytosol]

24. 2-dehydro-3-deoxy-D-gluconate transport via proton symport, reversible (DDGLCNt2r)
   2-Dehydro-3-deoxy-D-gluconate [extracellular space] + H+ [extracellular space] ⇌ 2-Dehydro-3-deoxy-D-gluconate [cytosol] + H+ [cytosol]
   Genes: Extibacter_muris_DSM_28560__.RAST.CDS.1305 or Extibacter_muris_DSM_28560__.RAST.CDS.2550 or Extibacter_muris_DSM_28560__.RAST.CDS.102

25. Deoxyribose transport via ABC system (DRIBabc)
   ATP [cytosol] + 2-deoxy-D-ribose [extracellular space] + H2O [cytosol] → ADP [cytosol] + 2-deoxy-D-ribose [cytosol] + H+ [cytosol] + phosphate [cytosol]
   Genes: unknown gene and Extibacter_muris_DSM_28560__.RAST.CDS.698 and (Extibacter_muris_DSM_28560__.RAST.CDS.1579 or Extibacter_muris_DSM_28560__.RAST.CDS.1394 or Extibacter_muris_DSM_28560__.RAST.CDS.3003 or Extibacter_muris_DSM_28560__.RAST.CDS.254 or Extibacter_muris_DSM_28560__.RAST.CDS.3273 or Extibacter_muris_DSM_28560__.RAST.CDS.237 or Extibacter_muris_DSM_28560__.RAST.CDS.1593 or Extibacter_muris_DSM_28560__.RAST.CDS.695 or Extibacter_muris_DSM_28560__.RAST.CDS.724 or Extibacter_muris_DSM_28560__.RAST.CDS.215 or Extibacter_muris_DSM_28560__.RAST.CDS.3002) and (Extibacter_muris_DSM_28560__.RAST.CDS.696 or Extibacter_muris_DSM_28560__.RAST.CDS.1580 or Extibacter_muris_DSM_28560__.RAST.CDS.361 or Extibacter_muris_DSM_28560__.RAST.CDS.253 or Extibacter_muris_DSM_28560__.RAST.CDS.360 or Extibacter_muris_DSM_28560__.RAST.CDS.1393 or Extibacter_muris_DSM_28560__.RAST.CDS.236 or Extibacter_muris_DSM_28560__.RAST.CDS.1594 or Extibacter_muris_DSM_28560__.RAST.CDS.3001 or Extibacter_muris_DSM_28560__.RAST.CDS.214 or Extibacter_muris_DSM_28560__.RAST.CDS.1318)

26. D-Lactate Transport via Proton Symport (D_LACt2)
   H+ [extracellular space] + D-lactate [extracellular space] ⇌ H+ [cytosol] + D-lactate [cytosol]

27. ethanesulfonate transport via ABC system (ETHSO3abc)
   ATP [cytosol] + ethanesulfonate [extracellular space] + H2O [cytosol] → ADP [cytosol] + ethanesulfonate [cytosol] + H+ [cytosol] + phosphate [cytosol]
   Genes: unknown gene and Extibacter_muris_DSM_28560__.RAST.CDS.3249 and Extibacter_muris_DSM_28560__.RAST.CDS.3253

28. ethanol reversible transport via proton symport (ETOHt2r)
   Ethanol [extracellular space] + H+ [extracellular space] ⇌ Ethanol [cytosol] + H+ [cytosol]

29. iron (II) transport via ABC system (FE2abc)
   ATP [cytosol] + Fe2+ [extracellular space] + H2O [cytosol] → ADP [cytosol] + Fe2+ [cytosol] + H+ [cytosol] + phosphate [cytosol]
   Genes: Extibacter_muris_DSM_28560__.RAST.CDS.3979 or Extibacter_muris_DSM_28560__.RAST.CDS.152 or Extibacter_muris_DSM_28560__.RAST.CDS.3537

30. iron (III) transport via ABC system (FE3abc), EC 3.6.3.30
   ATP [cytosol] + Fe3+ [extracellular space] + H2O [cytosol] → ADP [cytosol] + Fe3+ [cytosol] + H+ [cytosol] + phosphate [cytosol]

31. Folate Transport via Proton Symport (FOLt)
   Folate [extracellular space] + H+ [extracellular space] ⇌ Folate [cytosol] + H+ [cytosol]

32. formate transport in via proton symport (FORt2r)
   Formate [extracellular space] + H+ [extracellular space] ⇌ Formate [cytosol] + H+ [cytosol]
   Genes: Extibacter_muris_DSM_28560__.RAST.CDS.1691

33. D-fructose transport via PEP:Pyr PTS (FRUpts)
   D-Fructose [extracellular space] + Phosphoenolpyruvate [cytosol] → D-Fructose 1-phosphate [cytosol] + Pyruvate [cytosol]
   Genes: Extibacter_muris_DSM_28560__.RAST.CDS.3814 and Extibacter_muris_DSM_28560__.RAST.CDS.3814 and unknown gene and Extibacter_muris_DSM_28560__.RAST.CDS.3814 and (Extibacter_muris_DSM_28560__.RAST.CDS.3810 or Extibacter_muris_DSM_28560__.RAST.CDS.3816)

34. Galactitol transport via PEP:Pyr PTS (GALTpts)
   galactitol [extracellular space] + Phosphoenolpyruvate [cytosol] → Galactitol 1-phosphate [cytosol] + Pyruvate [cytosol]
   Genes: (Extibacter_muris_DSM_28560__.RAST.CDS.3810 or Extibacter_muris_DSM_28560__.RAST.CDS.3816) and unknown genes

35. D-galactose transport via ABC system (GALabc), EC 3.6.3.17
   ATP [cytosol] + D-Galactose [extracellular space] + H2O [cytosol] → ADP [cytosol] + D-Galactose [cytosol] + H+ [cytosol] + phosphate [cytosol]
   Genes: Extibacter_muris_DSM_28560__.RAST.CDS.3842 and Extibacter_muris_DSM_28560__.RAST.CDS.3846 and Extibacter_muris_DSM_28560__.RAST.CDS.3841

36. D-glucosamine transport via PEP:Pyr PTS (GAMpts)
   D-Glucosamine [extracellular space] + Phosphoenolpyruvate [cytosol] → D-Glucosamine 6-phosphate [cytosol] + Pyruvate [cytosol]
   Genes: unknown gene and (Extibacter_muris_DSM_28560__.RAST.CDS.3810 or Extibacter_muris_DSM_28560__.RAST.CDS.3816)

37. D-glucose transport via ABC system (GLCabc), EC 3.6.3.17
   ATP [cytosol] + D-glucose [extracellular space] + H2O [cytosol] → ADP [cytosol] + D-glucose [cytosol] + H+ [cytosol] + phosphate [cytosol]
   Genes: Extibacter_muris_DSM_28560__.RAST.CDS.190 or Extibacter_muris_DSM_28560__.RAST.CDS.682 or Extibacter_muris_DSM_28560__.RAST.CDS.748

38. D-glucose transport via PEP:Pyr PTS (GLCpts)
   D-glucose [extracellular space] + Phosphoenolpyruvate [cytosol] → D-Glucose 6-phosphate [cytosol] + Pyruvate [cytosol]
   Genes: unknown genes and (Extibacter_muris_DSM_28560__.RAST.CDS.3810 or Extibacter_muris_DSM_28560__.RAST.CDS.3816)

39. L-glutamate transport via ABC system (GLUabc), EC 3.6.3.21
   ATP [cytosol] + L-glutamate [extracellular space] + H2O [cytosol] → ADP [cytosol] + L-glutamate [cytosol] + H+ [cytosol] + phosphate [cytosol]
   Genes: Extibacter_muris_DSM_28560__.RAST.CDS.3278

40. L-glutamate transport via proton symport, reversible (GLUt2r)
   L-glutamate [extracellular space] + H+ [extracellular space] ⇌ L-glutamate [cytosol] + H+ [cytosol]
   Genes: Extibacter_muris_DSM_28560__.RAST.CDS.1345 or Extibacter_muris_DSM_28560__.RAST.CDS.1346 or Extibacter_muris_DSM_28560__.RAST.CDS.2697

41. Glycyl-L-asparagine transport via ABC system (GLYASNabc)
   ATP [cytosol] + Glycyl-L-asparagine [extracellular space] + H2O [cytosol] → ADP [cytosol] + Glycyl-L-asparagine [cytosol] + H+ [cytosol] + phosphate [cytosol]
   Genes: Extibacter_muris_DSM_28560__.RAST.CDS.4037 or Extibacter_muris_DSM_28560__.RAST.CDS.4038 or Extibacter_muris_DSM_28560__.RAST.CDS.244 or Extibacter_muris_DSM_28560__.RAST.CDS.4039

42. Glycyl-L-aspartate transport via ABC system (GLYASPabc)
   ATP [cytosol] + Glycyl-L-aspartate [extracellular space] + H2O [cytosol] → ADP [cytosol] + Glycyl-L-aspartate [cytosol] + H+ [cytosol] + phosphate [cytosol]
   Genes: Extibacter_muris_DSM_28560__.RAST.CDS.4037 or Extibacter_muris_DSM_28560__.RAST.CDS.4038 or Extibacter_muris_DSM_28560__.RAST.CDS.244 or Extibacter_muris_DSM_28560__.RAST.CDS.4039

43. Glycine betaine transport via ABC system (GLYBabc)
   ATP [cytosol] + glycine betaine [extracellular space] + H2O [cytosol] → ADP [cytosol] + glycine betaine [cytosol] + H+ [cytosol] + phosphate [cytosol]
   Genes: Extibacter_muris_DSM_28560__.RAST.CDS.1092

44. sn-Glycerol 3-phosphate transport via ABC system (GLYC3Pabc), EC 3.6.3.20
   ATP [cytosol] + Glycerol 3-phosphate [extracellular space] + H2O [cytosol] → ADP [cytosol] + Glycerol 3-phosphate [cytosol] + H+ [cytosol] + phosphate [cytosol]
   Genes: Extibacter_muris_DSM_28560__.RAST.CDS.1483

45. Gly-Cys ABC transporter (GLYCYSabc)
   ATP [cytosol] + Gly-Cys [extracellular space] + H2O [cytosol] → ADP [cytosol] + Gly-Cys [cytosol] + H+ [cytosol] + phosphate [cytosol]
   Genes: Extibacter_muris_DSM_28560__.RAST.CDS.4037 or Extibacter_muris_DSM_28560__.RAST.CDS.4038 or Extibacter_muris_DSM_28560__.RAST.CDS.244 or Extibacter_muris_DSM_28560__.RAST.CDS.4039

46. Glycyl-L-glutamine transport via ABC system (GLYGLNabc)
   ATP [cytosol] + Glycyl-L-glutamine [extracellular space] + H2O [cytosol] → ADP [cytosol] + Glycyl-L-glutamine [cytosol] + H+ [cytosol] + phosphate [cytosol]
   Genes: Extibacter_muris_DSM_28560__.RAST.CDS.4037 or Extibacter_muris_DSM_28560__.RAST.CDS.4038 or Extibacter_muris_DSM_28560__.RAST.CDS.244 or Extibacter_muris_DSM_28560__.RAST.CDS.4039

47. Glycyl-L-glutamate transport via ABC system (GLYGLUabc)
   ATP [cytosol] + Glycyl-L-glutamate [extracellular space] + H2O [cytosol] → ADP [cytosol] + Glycyl-L-glutamate [cytosol] + H+ [cytosol] + phosphate [cytosol]
   Genes: Extibacter_muris_DSM_28560__.RAST.CDS.4037 or Extibacter_muris_DSM_28560__.RAST.CDS.4038 or Extibacter_muris_DSM_28560__.RAST.CDS.244 or Extibacter_muris_DSM_28560__.RAST.CDS.4039

48. Transport of Glycylleucine by the Apical Pept1 Amino Acid Transporters (GLYLEUPEPT1tc)
   Glycylleucine [extracellular space] + H+ [extracellular space] → Glycylleucine [cytosol] + H+ [cytosol]
   Genes: Extibacter_muris_DSM_28560__.RAST.CDS.4037 or Extibacter_muris_DSM_28560__.RAST.CDS.4038 or Extibacter_muris_DSM_28560__.RAST.CDS.244 or Extibacter_muris_DSM_28560__.RAST.CDS.4039

49. Glycyl-L-methionine transport via ABC system (GLYMETabc)
   ATP [cytosol] + Glycyl-L-methionine [extracellular space] + H2O [cytosol] → ADP [cytosol] + Glycyl-L-methionine [cytosol] + H+ [cytosol] + phosphate [cytosol]
   Genes: Extibacter_muris_DSM_28560__.RAST.CDS.4037 or Extibacter_muris_DSM_28560__.RAST.CDS.4038 or Extibacter_muris_DSM_28560__.RAST.CDS.244 or Extibacter_muris_DSM_28560__.RAST.CDS.4039

50. Glycyl-L-phenylalanine transport via ABC system (GLYPHEabc)
   ATP [cytosol] + Glycylphenylalanine [extracellular space] + H2O [cytosol] → ADP [cytosol] + Glycylphenylalanine [cytosol] + H+ [cytosol] + phosphate [cytosol]
   Genes: Extibacter_muris_DSM_28560__.RAST.CDS.4037 or Extibacter_muris_DSM_28560__.RAST.CDS.4038 or Extibacter_muris_DSM_28560__.RAST.CDS.244 or Extibacter_muris_DSM_28560__.RAST.CDS.4039

51. Glycyl-L-proline transport via ABC system (GLYPROabc)
   ATP [cytosol] + Glycylproline [extracellular space] + H2O [cytosol] → ADP [cytosol] + Glycylproline [cytosol] + H+ [cytosol] + phosphate [cytosol]
   Genes: Extibacter_muris_DSM_28560__.RAST.CDS.4037 or Extibacter_muris_DSM_28560__.RAST.CDS.4038 or Extibacter_muris_DSM_28560__.RAST.CDS.244 or Extibacter_muris_DSM_28560__.RAST.CDS.4039

52. Glycyl-L-tyrosine transport via ABC system (GLYTYRabc)
   ATP [cytosol] + Glycyl-L-tyrosine [extracellular space] + H2O [cytosol] → ADP [cytosol] + Glycyl-L-tyrosine [cytosol] + H+ [cytosol] + phosphate [cytosol]
   Genes: Extibacter_muris_DSM_28560__.RAST.CDS.4037 or Extibacter_muris_DSM_28560__.RAST.CDS.4038 or Extibacter_muris_DSM_28560__.RAST.CDS.244 or Extibacter_muris_DSM_28560__.RAST.CDS.4039

53. glycine reversible transport via sodium symport (GLYt4r)
   Glycine [extracellular space] + Sodium [extracellular space] ⇌ Glycine [cytosol] + Sodium [cytosol]
   Genes: Extibacter_muris_DSM_28560__.RAST.CDS.1735

54. H2O Transport via Diffusion (H2Ot)
   H2O [extracellular space] ⇌ H2O [cytosol]

55. Heme transport via ABC system (HEMEti), EC 3.6.3.41
   ATP [cytosol] + H2O [cytosol] + Protoheme [extracellular space] → ADP [cytosol] + H+ [cytosol] + Protoheme [cytosol] + phosphate [cytosol]

56. hexanesulfonate transport via ABC system (HEXSabc)
   ATP [cytosol] + H2O [cytosol] + hexanesulfonate [extracellular space] → ADP [cytosol] + H+ [cytosol] + hexanesulfonate [cytosol] + phosphate [cytosol]
   Genes: unknown gene and Extibacter_muris_DSM_28560__.RAST.CDS.3253 and Extibacter_muris_DSM_28560__.RAST.CDS.3249

57. Mercury (Hg+2) ABC transporter (HG2abc)
   ATP [cytosol] + H2O [cytosol] + Hg2+ [cytosol] → ADP [cytosol] + H+ [cytosol] + Hg2+ [extracellular space] + phosphate [cytosol]
   Genes: Extibacter_muris_DSM_28560__.RAST.CDS.2484 or Extibacter_muris_DSM_28560__.RAST.CDS.2291 or Extibacter_muris_DSM_28560__.RAST.CDS.1164 or Extibacter_muris_DSM_28560__.RAST.CDS.3719 or Extibacter_muris_DSM_28560__.RAST.CDS.2486

58. L-histidine transport via ABC system (HISabc), EC 3.6.3.21
   ATP [cytosol] + H2O [cytosol] + L-histidine [extracellular space] → ADP [cytosol] + H+ [cytosol] + L-histidine [cytosol] + phosphate [cytosol]
   Genes: Extibacter_muris_DSM_28560__.RAST.CDS.1730

59. Hypoxanthine Transport (HYXNt)
   Hypoxanthine [extracellular space] ⇌ Hypoxanthine [cytosol]
   Genes: Extibacter_muris_DSM_28560__.RAST.CDS.3817 or Extibacter_muris_DSM_28560__.RAST.CDS.2794

60. L-isoleucine reversible transport via proton symport (ILEt2r)
   H+ [extracellular space] + L-isoleucine [extracellular space] ⇌ H+ [cytosol] + L-isoleucine [cytosol]
   Genes: Extibacter_muris_DSM_28560__.RAST.CDS.1343 or (Extibacter_muris_DSM_28560__.RAST.CDS.1154 or Extibacter_muris_DSM_28560__.RAST.CDS.1153)

61. isethionate transport via ABC system (ISETACabc)
   ATP [cytosol] + H2O [cytosol] + Isethionic acid [extracellular space] → ADP [cytosol] + H+ [cytosol] + Isethionic acid [cytosol] + phosphate [cytosol]
   Genes: Extibacter_muris_DSM_28560__.RAST.CDS.3249 and Extibacter_muris_DSM_28560__.RAST.CDS.3253 and unknown gene